Organism: Rattus norvegicus (translated from human by orthology)

Regulation collected from pathway and interaction resources:
A6J4J4 acts on [this gene product] [SPIKE; PMID 20164059]
Signalling regulators without a cited paper, each acts on [this gene product]: Plk1 [PhosphoSite]
A0A0G2JSI8 regulates transcription of [this gene product] [HTRIdb; PMID 20610535]
Myc (Myc proto-oncogene protein) induces transcription of [this gene product] [DoRothEA-A, HTRI, HTRIdb, RegNetwork, TRED, DoRothEA confidence A; PMID 12695333]
Binding partners, no direction known: Ppp1ca [HINT, IntAct; PMID 25593058, 28330616, 31548429, 33961781, 38042495]; Ppp1cb [HINT, HuRI, IntAct, Lit-BM-17, SPIKE; PMID 17353931, 26496610, 27880917, 28330616, 23414517, 32296183, 27173435, 17145710]; Ppp1cc [HINT, IntAct, Lit-BM-17; PMID 24366813, 28330616, 33961781, 34824462, 37264685, 23414517, 26186194, 27173435]

Target: Ppp1r7
Identifier: A0A8I6AM99